Organism: Acidiphilium multivorum AIU301. Proteins placed by automatic annotation (unreviewed entries).

Sub-pathway: protoheme from protoporphyrin-IX
Step 1 of 1: protoporphyrin ferrochelatase (EC 4.98.1.1); coproporphyrin ferrochelatase (EC 4.99.1.9). Genes: hemH (ACMV_27910, F0J3Z7)
  heme b + 2 H(+) = protoporphyrin IX + Fe(2+) [RHEA:22584]
  Fe-coproporphyrin III + 2 H(+) = coproporphyrin III + Fe(2+) [RHEA:49572]

Pathway: protoheme biosynthesis (porphyrin-containing compound metabolism) in Acidiphilium multivorum AIU301.
